Glycolysis / Gluconeogenesis - Corynebacterium riegelii
KEGG pathway crie00010
Organism: Corynebacterium riegelii (Prokaryotes > Bacteria > Actinomycetota > Corynebacterium)
Projected from a reference pathway through KEGG orthologs, so not all of it need apply to this organism.
Only part of this genome's gene assignments is listed here.
Class: Metabolism > Carbohydrate metabolism

Glycolysis is the process of converting glucose into pyruvate and generating small amounts of ATP (energy) and NADH (reducing power). It is a central pathway that produces important precursor metabolites: six-carbon compounds of glucose-6P and fructose-6P and three-carbon compounds of glycerone-P, glyceraldehyde-3P, glycerate-3P, phosphoenolpyruvate, and pyruvate. Acetyl-CoA, another important precursor metabolite, is produced by oxidative decarboxylation of pyruvate. When the enzyme genes of this pathway are examined in completely sequenced genomes, the reaction steps of three-carbon compounds from glycerone-P to pyruvate form a conserved core module, which is found in almost all organisms and which sometimes contains operon structures in bacterial genomes. Gluconeogenesis is a synthesis pathway of glucose from noncarbohydrate precursors. It is essentially a reversal of glycolysis with minor variations of alternative paths.

Glycolysis (Embden-Meyerhof pathway), glucose => pyruvate (module M00001, complete in this genome):
1) alpha-D-Glucose => alpha-D-Glucose 6-phosphate. ATP + alpha-D-Glucose <=> ADP + alpha-D-Glucose 6-phosphate (R01786, EC 2.7.1.2). Catalysed by glucokinase: AK829_01465. Alternatively: Polyphosphate + alpha-D-Glucose <=> Polyphosphate + alpha-D-Glucose 6-phosphate (R02189, EC 2.7.1.63). Catalysed by polyphosphate glucokinase: AK829_02645.
2) alpha-D-Glucose 6-phosphate <=> D-Fructose 6-phosphate (R13199, EC 5.3.1.9). Catalysed by glucose-6-phosphate isomerase: AK829_06070.
3) D-Fructose 6-phosphate => D-Fructose 1,6-bisphosphate. ATP + D-Fructose 6-phosphate <=> ADP + D-Fructose 1,6-bisphosphate (R00756, EC 2.7.1.11). Catalysed by ATP-dependent phosphofructokinase / diphosphate-dependent phosphofructokinase: AK829_04395.
4) D-Fructose 1,6-bisphosphate <=> Glycerone phosphate + D-Glyceraldehyde 3-phosphate (R01068, EC 4.1.2.13). Catalysed by fructose-bisphosphate aldolase, class II: AK829_11375.
5) Glycerone phosphate <=> D-Glyceraldehyde 3-phosphate. D-Glyceraldehyde 3-phosphate <=> Glycerone phosphate (R01015, EC 5.3.1.1). Catalysed by triosephosphate isomerase (TIM): AK829_03155.
6) D-Glyceraldehyde 3-phosphate <=> 3-Phospho-D-glyceroyl phosphate. D-Glyceraldehyde 3-phosphate + Orthophosphate + NAD+ <=> 3-Phospho-D-glyceroyl phosphate + NADH + H+ (R01061, EC 1.2.1.12). Catalysed by glyceraldehyde 3-phosphate dehydrogenase (phosphorylating): AK829_03145, AK829_05755.
7) 3-Phospho-D-glyceroyl phosphate <=> 3-Phospho-D-glycerate. ATP + 3-Phospho-D-glycerate <=> ADP + 3-Phospho-D-glyceroyl phosphate (R01512, EC 2.7.2.3). Catalysed by phosphoglycerate kinase: pgk (AK829_03150).
8) 3-Phospho-D-glycerate <=> 2-Phospho-D-glycerate. 2-Phospho-D-glycerate <=> 3-Phospho-D-glycerate (R01518, EC 5.4.2.11). Catalysed by 2,3-bisphosphoglycerate-dependent phosphoglycerate mutase: gpmA (AK829_08770).
9) 2-Phospho-D-glycerate <=> Phosphoenolpyruvate. 2-Phospho-D-glycerate <=> Phosphoenolpyruvate + H2O (R00658, EC 4.2.1.11). Catalysed by enolase 1/2/3: eno (AK829_00820).
10) Phosphoenolpyruvate => Pyruvate. ATP + Pyruvate <=> ADP + Phosphoenolpyruvate (R00200, EC 2.7.1.40). Catalysed by pyruvate kinase: AK829_01855.

Gluconeogenesis, oxaloacetate => fructose-6P (module M00003, complete in this genome):
1) Oxaloacetate => Phosphoenolpyruvate. GTP + Oxaloacetate <=> GDP + Phosphoenolpyruvate + CO2 (R00431, EC 4.1.1.32). Catalysed by phosphoenolpyruvate carboxykinase (GTP): AK829_10940. Alternatively: ITP + Oxaloacetate <=> IDP + Phosphoenolpyruvate + CO2 (R00726, EC 4.1.1.32). Catalysed by phosphoenolpyruvate carboxykinase (GTP): AK829_10940.
2) Phosphoenolpyruvate <=> 2-Phospho-D-glycerate. Reaction R00658 (eno), as in step 9 of module M00001.
3) 2-Phospho-D-glycerate <=> 3-Phospho-D-glycerate. Reaction R01518 (gpmA), as in step 8 of module M00001.
4) 3-Phospho-D-glycerate <=> 3-Phospho-D-glyceroyl phosphate. Reaction R01512 (pgk), as in step 7 of module M00001.
5) 3-Phospho-D-glyceroyl phosphate <=> D-Glyceraldehyde 3-phosphate. Reaction R01061 (AK829_03145, AK829_05755), as in step 6 of module M00001.
6) D-Glyceraldehyde 3-phosphate <=> Glycerone phosphate. Reaction R01015 (AK829_03155), as in step 5 of module M00001.
7) Glycerone phosphate + D-Glyceraldehyde 3-phosphate <=> D-Fructose 1,6-bisphosphate. Reaction R01068 (AK829_11375), as in step 4 of module M00001.
8) D-Fructose 1,6-bisphosphate => D-Fructose 6-phosphate. D-Fructose 1,6-bisphosphate + H2O <=> D-Fructose 6-phosphate + Orthophosphate (R00762, EC 3.1.3.11). Catalysed by fructose-1,6-bisphosphatase II: glpX (AK829_05495).

Pyruvate oxidation, pyruvate => acetyl-CoA (module M00307, complete in this genome):
1) Pyruvate + Thiamin diphosphate => 2-(alpha-Hydroxyethyl)thiamine diphosphate. Pyruvate + Thiamin diphosphate <=> 2-(alpha-Hydroxyethyl)thiamine diphosphate + CO2 (R00014, EC 1.2.4.1). Catalysed by pyruvate dehydrogenase E1 component: AK829_01095.
2) 2-(alpha-Hydroxyethyl)thiamine diphosphate + Enzyme N6-(lipoyl)lysine <=> [Dihydrolipoyllysine-residue acetyltransferase] S-acetyldihydrolipoyllysine + Thiamin diphosphate (R03270, EC 1.2.4.1). Catalysed by pyruvate dehydrogenase E1 component: AK829_01095.
3) [Dihydrolipoyllysine-residue acetyltransferase] S-acetyldihydrolipoyllysine <=> Acetyl-CoA + Enzyme N6-(dihydrolipoyl)lysine. Acetyl-CoA + Enzyme N6-(dihydrolipoyl)lysine <=> CoA + [Dihydrolipoyllysine-residue acetyltransferase] S-acetyldihydrolipoyllysine (R02569, EC 2.3.1.12). Catalysed by pyruvate dehydrogenase E2 component (dihydrolipoyllysine-residue acetyltransferase): AK829_01365.
  Alternative to steps 1-3: Pyruvate => Acetyl-CoA. Pyruvate + CoA + NAD+ <=> Acetyl-CoA + CO2 + NADH + H+ (R00209, EC 1.2.1.104). Catalysed by pyruvate dehydrogenase E1 component: AK829_01095; dihydrolipoyl dehydrogenase: AK829_08860; pyruvate dehydrogenase E2 component (dihydrolipoyllysine-residue acetyltransferase): AK829_01365.
4) Enzyme N6-(dihydrolipoyl)lysine <=> Enzyme N6-(lipoyl)lysine. Enzyme N6-(dihydrolipoyl)lysine + NAD+ <=> Enzyme N6-(lipoyl)lysine + NADH + H+ (R07618, EC 1.8.1.4). Catalysed by dihydrolipoyl dehydrogenase: AK829_08860.

Further reactions:
  beta-D-Glucose => beta-D-Glucose 6-phosphate. ATP + beta-D-Glucose <=> ADP + beta-D-Glucose 6-phosphate (R01600, EC 2.7.1.2). Catalysed by glucokinase: AK829_01465.
  beta-D-Glucose => beta-D-Glucose 6-phosphate. Polyphosphate + beta-D-Glucose <=> Polyphosphate + beta-D-Glucose 6-phosphate (R02187, EC 2.7.1.63). Catalysed by polyphosphate glucokinase: AK829_02645.
  alpha-D-Glucose 6-phosphate <=> beta-D-Glucose 6-phosphate (R02739, EC 5.1.3.15, 5.3.1.9). Catalysed by glucose-6-phosphate 1-epimerase: AK829_00545; glucose-6-phosphate isomerase: AK829_06070.
  alpha-D-Glucose 6-phosphate <=> beta-D-Fructose 6-phosphate (R02740, EC 5.3.1.9). Catalysed by glucose-6-phosphate isomerase: AK829_06070.
  D-Fructose 6-phosphate <=> D-Fructose 1,6-bisphosphate. Diphosphate + D-Fructose 6-phosphate <=> Orthophosphate + D-Fructose 1,6-bisphosphate (R00764, EC 2.7.1.90). Catalysed by ATP-dependent phosphofructokinase / diphosphate-dependent phosphofructokinase: AK829_04395.
  Acetate => Acetyl-CoA. ATP + Acetate + CoA <=> AMP + Diphosphate + Acetyl-CoA (R00235, EC 6.2.1.1). Catalysed by acetyl-CoA synthetase: AK829_03515.
  Acetaldehyde <=> Acetate. Acetaldehyde + NADP+ + H2O <=> Acetate + NADPH + H+ (R00711, EC 1.2.1.-). Catalysed by aldehyde dehydrogenase: AK829_11250.
  (S)-Lactate <=> Pyruvate. (S)-Lactate + NAD+ <=> Pyruvate + NADH + H+ (R00703, EC 1.1.1.27). Catalysed by L-lactate dehydrogenase: ldh (AK829_04865).
  D-Glucose 1-phosphate <=> alpha-D-Glucose 6-phosphate (R00959, EC 5.4.2.2). Catalysed by phosphoglucomutase: AK829_00030.

Modules complete in this genome:
  Glycolysis, core module involving three-carbon compounds (M00002)
  Gluconeogenesis, oxaloacetate => fructose-6P (M00003)
  Glycolysis (Embden-Meyerhof pathway), glucose => pyruvate (M00001)
  Pyruvate oxidation, pyruvate => acetyl-CoA (M00307)
